Degradation of flavonoids - Pseudomonas promysalinigenes
KEGG pathway pprg00946
Organism: Pseudomonas promysalinigenes (Prokaryotes > Bacteria > other Gammaproteobacteria > Pseudomonas)
Genes are placed on KEGG's reference pathway by orthology. The organism may not use every step.
Only part of this genome's gene assignments is listed here.
Class: Metabolism > Biosynthesis of other secondary metabolites

Reactions
  Daidzin => Daidzein. Daidzin + H2O <=> Daidzein + beta-D-Glucose (R13051, EC 3.2.1.21). Catalysed by beta-glucosidase: bglX (HU725_004815).
  Genistin => Genistein. Genistin + H2O <=> Genistein + beta-D-Glucose (R13052, EC 3.2.1.21). Catalysed by beta-glucosidase: bglX.
  Isoquercitrin => Quercetin. Isoquercitrin + H2O <=> Quercetin + beta-D-Glucose (R13065, EC 3.2.1.21). Catalysed by beta-glucosidase: bglX.
  Naringenin 7-O-beta-D-glucoside => Naringenin. Naringenin 7-O-beta-D-glucoside + H2O <=> Naringenin + beta-D-Glucose (R13081, EC 3.2.1.21). Catalysed by beta-glucosidase: bglX.
